Organism: Cellulophaga fucicola. Proteins placed by automatic annotation (unreviewed entries).

Sub-pathway: (R)-pantoate from 3-methyl-2-oxobutanoate
Step 1 of 2: 3-methyl-2-oxobutanoate hydroxymethyltransferase (EC 2.1.2.11). Genes: panB (SAMN05660313_00302, A0A1K1M727)
  (6R)-5,10-methylene-5,6,7,8-tetrahydrofolate + 3-methyl-2-oxobutanoate + H2O = 2-dehydropantoate + (6S)-5,6,7,8-tetrahydrofolate [RHEA:11824]

Sub-pathway: beta-alanine from L-aspartate
Step 1 of 1: aspartate 1-decarboxylase (EC 4.1.1.11). Genes: panD (SAMN05660313_02168, A0A1K1Q1B6)
  L-aspartate + H(+) = beta-alanine + CO2 [RHEA:19497]

Sub-pathway: (R)-pantothenate from (R)-pantoate and beta-alanine
Step 1 of 1: pantoate--beta-alanine ligase (AMP-forming) (EC 6.3.2.1). Genes: panC (SAMN05660313_02167, A0A1K1PYS3)
  (R)-pantoate + beta-alanine + ATP = (R)-pantothenate + AMP + diphosphate + H(+) [RHEA:10912]

Pathway: (R)-pantothenate biosynthesis (cofactor biosynthesis) in Cellulophaga fucicola.
